# Pentose phosphate pathway - Legionella clemsonensis
KEGG pathway lcd00030
Organism: Legionella clemsonensis (Prokaryotes > Bacteria > other Gammaproteobacteria > Legionella)
Genes are placed on KEGG's reference pathway by orthology. The organism may not use every step.
Class: Metabolism > Carbohydrate metabolism

The pentose phosphate pathway is a process of glucose turnover that produces NADPH as reducing equivalents and pentoses as essential parts of nucleotides. There are two different phases in the pathway. One is irreversible oxidative phase in which glucose-6P is converted to ribulose-5P by oxidative decarboxylation, and NADPH is generated. The other is reversible non-oxidative phase in which phosphorylated sugars are interconverted to generate xylulose-5P, ribulose-5P, and ribose-5P. Phosphoribosyl pyrophosphate (PRPP) formed from ribose-5P is an activated compound used in the biosynthesis of histidine and purine/pyrimidine nucleotides. This pathway map also shows the Entner-Doudoroff pathway where 6-P-gluconate is dehydrated and then cleaved into pyruvate and glyceraldehyde-3P.

Entner-Doudoroff pathway, glucose-6P => glyceraldehyde-3P + pyruvate (module M00008, complete in this genome):
(1) beta-D-Glucose 6-phosphate => D-Glucono-1,5-lactone 6-phosphate. beta-D-Glucose 6-phosphate + NADP+ <=> D-Glucono-1,5-lactone 6-phosphate + NADPH + H+ (R02736, EC 1.1.1.363, 1.1.1.49). Catalysed by glucose-6-phosphate 1-dehydrogenase: zwf (clem_07325).
(2) D-Glucono-1,5-lactone 6-phosphate => 6-Phospho-D-gluconate. D-Glucono-1,5-lactone 6-phosphate + H2O <=> 6-Phospho-D-gluconate (R02035, EC 3.1.1.31). Catalysed by 6-phosphogluconolactonase: pgl (clem_07320).
(3) 6-Phospho-D-gluconate => 2-Dehydro-3-deoxy-6-phospho-D-gluconate. 6-Phospho-D-gluconate <=> 2-Dehydro-3-deoxy-6-phospho-D-gluconate + H2O (R02036, EC 4.2.1.12). Catalysed by phosphogluconate dehydratase: edd (clem_07315).
(4) 2-Dehydro-3-deoxy-6-phospho-D-gluconate <=> D-Glyceraldehyde 3-phosphate + Pyruvate (R05605, EC 4.1.2.14). Catalysed by 2-dehydro-3-deoxyphosphogluconate aldolase / (4S)-4-hydroxy-2-oxoglutarate aldolase: kdgA (clem_04605), eda (clem_07305).

Pentose phosphate pathway (Pentose phosphate cycle) (module M00004, partly present):
(1) beta-D-Glucose 6-phosphate => D-Glucono-1,5-lactone 6-phosphate. Reaction R02736 (zwf), as in step 1 of module M00008. Alternatively: beta-D-Glucose 6-phosphate + NAD+ <=> D-Glucono-1,5-lactone 6-phosphate + NADH + H+ (R10907, EC 1.1.1.363). Catalysed by glucose-6-phosphate 1-dehydrogenase: zwf.
(2) D-Glucono-1,5-lactone 6-phosphate => 6-Phospho-D-gluconate. Reaction R02035 (pgl), as in step 2 of module M00008.
(3) 6-Phospho-D-gluconate => D-Ribulose 5-phosphate. Reaction R01528 or R10221. No gene is listed for this step.
(4) D-Ribulose 5-phosphate <=> D-Xylulose 5-phosphate (R01529, EC 5.1.3.1). Catalysed by ribulose-phosphate 3-epimerase: rpe (clem_09650).
(5) From the product of step 3: D-Ribulose 5-phosphate <=> D-Ribose 5-phosphate. D-Ribose 5-phosphate <=> D-Ribulose 5-phosphate (R01056, EC 5.3.1.6). Catalysed by ribose 5-phosphate isomerase A: rpiA (clem_00680).
(6) D-Ribose 5-phosphate + D-Xylulose 5-phosphate <=> Sedoheptulose 7-phosphate + D-Glyceraldehyde 3-phosphate. Sedoheptulose 7-phosphate + D-Glyceraldehyde 3-phosphate <=> D-Ribose 5-phosphate + D-Xylulose 5-phosphate (R01641, EC 2.2.1.1). Catalysed by transketolase: tktA (clem_13810).
(7) Sedoheptulose 7-phosphate + D-Glyceraldehyde 3-phosphate <=> D-Erythrose 4-phosphate + D-Fructose 6-phosphate. Reaction R08575. No gene is listed for this step.
(8) D-Erythrose 4-phosphate + D-Xylulose 5-phosphate <=> D-Fructose 6-phosphate + D-Glyceraldehyde 3-phosphate. D-Fructose 6-phosphate + D-Glyceraldehyde 3-phosphate <=> D-Erythrose 4-phosphate + D-Xylulose 5-phosphate (R01067, EC 2.2.1.1). Catalysed by transketolase: tktA.
(9) D-Fructose 6-phosphate <=> alpha-D-Glucose 6-phosphate. alpha-D-Glucose 6-phosphate <=> D-Fructose 6-phosphate (R13199, EC 5.3.1.9). Catalysed by glucose-6-phosphate isomerase: pgi (clem_09500).
(10) alpha-D-Glucose 6-phosphate <=> beta-D-Glucose 6-phosphate (R02739, EC 5.3.1.9). Catalysed by glucose-6-phosphate isomerase: pgi.

Further reactions:
  D-Fructose 6-phosphate => D-Fructose 1,6-bisphosphate. ATP + D-Fructose 6-phosphate <=> ADP + D-Fructose 1,6-bisphosphate (R00756, EC 2.7.1.11). Catalysed by ATP-dependent phosphofructokinase / diphosphate-dependent phosphofructokinase: pfp (clem_10360).
  D-Fructose 1,6-bisphosphate <=> D-Glyceraldehyde 3-phosphate. D-Fructose 1,6-bisphosphate <=> Glycerone phosphate + D-Glyceraldehyde 3-phosphate (R01068, EC 4.1.2.13). Catalysed by fructose-bisphosphate aldolase, class I: fda (clem_12100).
  D-Ribose 5-phosphate <=> 5-Phospho-alpha-D-ribose 1-diphosphate. ATP + D-Ribose 5-phosphate <=> AMP + 5-Phospho-alpha-D-ribose 1-diphosphate (R01049, EC 2.7.6.1). Catalysed by ribose-phosphate pyrophosphokinase: prs_1 (clem_01765), prs_2 (clem_05325), prs_3 (clem_08490).
  D-Fructose 6-phosphate <=> D-Fructose 1,6-bisphosphate. Diphosphate + D-Fructose 6-phosphate <=> Orthophosphate + D-Fructose 1,6-bisphosphate (R00764, EC 2.7.1.90). Catalysed by ATP-dependent phosphofructokinase / diphosphate-dependent phosphofructokinase: pfp.
  alpha-D-Glucose 6-phosphate <=> beta-D-Fructose 6-phosphate (R02740, EC 5.3.1.9). Catalysed by glucose-6-phosphate isomerase: pgi.
  alpha-D-Ribose 1-phosphate <=> D-Ribose 5-phosphate (R01057, EC 5.4.2.2, 5.4.2.7). Catalysed by phosphopentomutase: deoB (clem_02175); phosphomannomutase / phosphoglucomutase: algC_1 (clem_05275), algC_2 (clem_12820).
  2-Deoxy-D-ribose 1-phosphate <=> 2-Deoxy-D-ribose 5-phosphate (R02749, EC 5.4.2.7). Catalysed by phosphopentomutase: deoB.
  2-Deoxy-D-ribose 5-phosphate <=> D-Glyceraldehyde 3-phosphate. 2-Deoxy-D-ribose 5-phosphate <=> D-Glyceraldehyde 3-phosphate + Acetaldehyde (R01066, EC 4.1.2.4). Catalysed by deoxyribose-phosphate aldolase: deoC (clem_05855).

Modules complete in this genome:
  PRPP biosynthesis, ribose-5P => PRPP (M00005)
  Entner-Doudoroff pathway, glucose-6P => glyceraldehyde-3P + pyruvate (M00008)
